Organism: Desulfosalsimonas propionicica. Proteins placed by automatic annotation (unreviewed entries).

Sub-pathway: lipid IV(A) from (3R)-3-hydroxytetradecanoyl-[acyl-carrier-protein] and UDP-N-acetyl-alpha-D-glucosamine
Step 1 of 6: acyl-[acyl-carrier-protein]--UDP-N-acetylglucosamine O-acyltransferase (EC 2.3.1.129). Genes: lpxA (HNR65_003189, A0A7W0CBW6)
  a (3R)-hydroxyacyl-[ACP] + UDP-N-acetyl-alpha-D-glucosamine = a UDP-3-O-[(3R)-3-hydroxyacyl]-N-acetyl-alpha-D-glucosamine + holo-[ACP] [RHEA:67812]
Step 2 of 6: UDP-3-O-acyl-N-acetylglucosamine deacetylase (EC 3.5.1.108). Genes: lpxC (HNR65_000418, A0A7W0C6M1)
  a UDP-3-O-[(3R)-3-hydroxyacyl]-N-acetyl-alpha-D-glucosamine + H2O = a UDP-3-O-[(3R)-3-hydroxyacyl]-alpha-D-glucosamine + acetate [RHEA:67816]
Step 6 of 6: tetraacyldisaccharide 4'-kinase (EC 2.7.1.130). Genes: lpxK (HNR65_003196, A0A7W0CBT9)
  a lipid A disaccharide + ATP = a lipid IVA + ADP + H(+) [RHEA:67840]

Pathway: lipid IV(A) biosynthesis (glycolipid biosynthesis) in Desulfosalsimonas propionicica.
